# Vesicle trafficking > post-Golgi trafficking > vesicle tethering > RAB-GTPase membrane association > RAB-GDI displacement factor (GDF) activities

Organism: Pisum sativum
Source: MapMan bin assignment (PLAZA 5.0)

Vesicle trafficking > post-Golgi trafficking > vesicle tethering > RAB-GTPase membrane association > RAB-GDI displacement factor (GDF) activities > A-class Rab-GDF protein (1):
Psat3g132880

Vesicle trafficking > post-Golgi trafficking > vesicle tethering > RAB-GTPase membrane association > RAB-GDI displacement factor (GDF) activities > B-G-class Rab-GDF protein (9):
- Psat1g050320
- Psat2g029960
- Psat3g059920
- Psat4g190200
- Psat5g293280
- Psat6g115040
- Psat6g145000
- Psat7g035240
- Psat7g249080

Vesicle trafficking > post-Golgi trafficking > vesicle tethering > RAB-GTPase membrane association > RAB-GDI displacement factor (GDF) activities > H-class Rab-GDF protein (1):
Psat0s1402g0040

Identifier: 22.3.4.4.3
Parent bin: Vesicle trafficking > post-Golgi trafficking > vesicle tethering > RAB-GTPase membrane association
Child terms with annotated genes: Vesicle trafficking > post-Golgi trafficking > vesicle tethering > RAB-GTPase membrane association > RAB-GDI displacement factor (GDF) activities > A-class Rab-GDF protein (1); Vesicle trafficking > post-Golgi trafficking > vesicle tethering > RAB-GTPase membrane association > RAB-GDI displacement factor (GDF) activities > B-G-class Rab-GDF protein (9); Vesicle trafficking > post-Golgi trafficking > vesicle tethering > RAB-GTPase membrane association > RAB-GDI displacement factor (GDF) activities > H-class Rab-GDF protein (1)
